Vesicle trafficking > endocytic trafficking > ESCRT-mediated sorting > ESCRT-II complex > component VPS22
Triticum dicoccoides, MapMan bin assignment (PLAZA 5.0)

Identifier: 22.4.1.2.1
Parent bin: Vesicle trafficking > endocytic trafficking > ESCRT-mediated sorting > ESCRT-II complex

Genes assigned to this bin (1):
- LOC119311234 (vacuolar protein sorting-associated protein 22 homolog 1-like)
